Pathway: Motor proteins - Brevipalpus obovatus
KEGG pathway bobo04814
Organism: Brevipalpus obovatus (Eukaryotes > Animals > other Arthropods > Chelicerates)
The steps and any description are KEGG's general ones. This genome's genes are matched to them by orthology.
Only part of this genome's gene assignments is listed here.
Class: Cellular Processes > Cell motility

[Genes]
- 141856703: tubulin alpha [K07374]
- 141852904: tubulin beta-4B chain [K07375]
- ninaC (141851102): myosin III [K08834; EC 2.7.11.1]
- jar (141850064): myosin VI [K10358]
- ck (141850851): myosin VIIa [K10359]
- 141851793: tubulin gamma [K10389]
- unc-104 (141858103): kinesin family member 1 [K10392]
- 141855383: kinesin family member 3A [K10394]
- 141849181: dynein cytoplasmic 1 intermediate chain [K10415]
- 141858278: dynein light chain LC8-type [K10418]
- 141855826: dynein light chain roadblock-type [K10419]
- Mlc-c (141857439): myosin light chain 6 [K12751]
